# Monobactam biosynthesis - Lacibacter sediminis
KEGG pathway lacs00261
Organism: Lacibacter sediminis (Prokaryotes > Bacteria > Bacteroidota > Lacibacter)
Derived from the reference map by orthology, which does not show that the pathway is active here.
Class: Metabolism > Biosynthesis of other secondary metabolites

Monobactams are beta-lactam antibiotics containing a monocyclic beta-lactam nucleus, which is structurally different from penicillin and cephalosporin core structures with another fused ring. This diagram shows biosynthesis of nocardicin A, a naturally occurring monobactam, via the pentapeptide formed by condensation of L-4-hydroxyphenylglycine (L-pHPG), L-arginine and L-serine. Other naturally occurring monobactams are also shown but the biosynthetic pathway is not yet fully characterized. Sulfazecin and other 3-aminomonobactamic acid derivatives are derived from serine or threonine, and tabtoxinine-beta-lactam is a phytotoxin. Aztreonam, a synthetic monobactam originally isolated as SQ 26,180 from Chromobacterium violaceum, is the first clinically used monobactam.

Reactions:
- L-Aspartate => 4-Phospho-L-aspartate. ATP + L-Aspartate <=> ADP + 4-Phospho-L-aspartate (R00480, EC 2.7.2.4). Catalysed by aspartate kinase: H4075_07425, H4075_16490; bifunctional aspartokinase / homoserine dehydrogenase 1: thrA (H4075_11915).
- Sulfate => Adenylyl sulfate. ATP + Sulfate <=> Diphosphate + Adenylyl sulfate (R00529, EC 2.7.7.4). Catalysed by sulfate adenylyltransferase subunit 1: H4075_06040; sulfate adenylyltransferase subunit 2: cysD (H4075_06035).
- Pyruvate + L-Aspartate 4-semialdehyde => (2S,4S)-4-Hydroxy-2,3,4,5-tetrahydrodipicolinate. L-Aspartate 4-semialdehyde + Pyruvate <=> (2S,4S)-4-Hydroxy-2,3,4,5-tetrahydrodipicolinate + H2O (R10147, EC 4.3.3.7). Catalysed by 4-hydroxy-tetrahydrodipicolinate synthase: H4075_05695, H4075_06185.
- (2S,4S)-4-Hydroxy-2,3,4,5-tetrahydrodipicolinate => 2,3,4,5-Tetrahydrodipicolinate. 2,3,4,5-Tetrahydrodipicolinate + NAD+ + H2O <=> (2S,4S)-4-Hydroxy-2,3,4,5-tetrahydrodipicolinate + NADH + H+ (R04198, EC 1.17.1.8). Catalysed by 4-hydroxy-tetrahydrodipicolinate reductase: dapB (H4075_04385).
- (2S,4S)-4-Hydroxy-2,3,4,5-tetrahydrodipicolinate => 2,3,4,5-Tetrahydrodipicolinate. 2,3,4,5-Tetrahydrodipicolinate + NADP+ + H2O <=> (2S,4S)-4-Hydroxy-2,3,4,5-tetrahydrodipicolinate + NADPH + H+ (R04199, EC 1.17.1.8). Catalysed by 4-hydroxy-tetrahydrodipicolinate reductase: dapB.

Other genes on the map:
- H4075_01385: aspartate-semialdehyde dehydrogenase [K00133; EC 1.2.1.11]
